Organism: Pan paniscus
Source: Rat Genome Database Pathway Ontology annotations
Evidence codes: ISO sequence orthology

Genes annotated directly (3):
- SLCO1B1 (solute carrier organic anion transporter family member 1B1): ISO from SMPDB
- CYP2C9 (cytochrome P450 family 2 subfamily C member 9): ISO from SMPDB
- CYP2C8 (cytochrome P450 family 2 subfamily C member 8): ISO from SMPDB

Pathway: rosiglitazone pharmacokinetics pathway
The pathway of processing - absorption, distribution, metabolism or elimination - of rosiglitazone, an anti-diabetic drug. Genetic variations can result in changes in the availability of the drug. In several countries the drug was withdrawn from the market due to its side effects.
Identifier: PW:0002477
Parent terms: is a rosiglitazone drug pathway
